# Vesicle trafficking > post-Golgi trafficking > vesicle tethering > RAB-GTPase membrane association > RAB-GTPase geranylgeranyltransferase (RGT) complex > accessory subunit

Organism: Digitaria exilis
Source: MapMan bin assignment (PLAZA 5.0)

Genes assigned to this bin (5):
Dexi2A01G0028760, Dexi2B01G0027580, Dexi5B01G0012650, Dexi5A01G0012330, Dexi9B01G0039620

Identifier: 22.3.4.4.1.3
Parent bin: Vesicle trafficking > post-Golgi trafficking > vesicle tethering > RAB-GTPase membrane association > RAB-GTPase geranylgeranyltransferase (RGT) complex
